Carotenoid biosynthesis - Staphylococcus warneri
KEGG pathway swa00906
Organism: Staphylococcus warneri (Prokaryotes > Bacteria > Bacilli > Staphylococcus)
Genes are placed on KEGG's reference pathway by orthology. The organism may not use every step.
Class: Metabolism > Metabolism of terpenoids and polyketides

[Staphyloxanthin biosynthesis, bacteria, farnesyl-PP => staphyloxanthin (module M01038, partly present)]
(1) trans,trans-Farnesyl diphosphate => Presqualene diphosphate. 2 trans,trans-Farnesyl diphosphate <=> Diphosphate + Presqualene diphosphate (R00702, EC 2.5.1.96). Catalysed by 4,4'-diapophytoene synthase: A284_01655.
(2) Presqualene diphosphate => 4,4'-Diapophytoene. Presqualene diphosphate <=> 4,4'-Diapophytoene + Diphosphate (R09793, EC 2.5.1.96). Catalysed by 4,4'-diapophytoene synthase: A284_01655.
(3) 4,4'-Diapophytoene => 4,4'-Diaponeurosporene. 4,4'-Diapophytoene + 3 FAD <=> 4,4'-Diaponeurosporene + 3 FADH2 (R07653, EC 1.3.8.2). Catalysed by 4,4'-diapophytoene desaturase: A284_01660.
(4) 4,4'-Diaponeurosporene => 4,4'-Diaponeurosporen-4-al. Reaction R09727. No gene is listed for this step.
(5) 4,4'-Diaponeurosporen-4-al => 4,4'-Diaponeurosporenic acid. 4,4'-Diaponeurosporen-4-al + Reduced acceptor + Oxygen <=> 4,4'-Diaponeurosporenic acid + Acceptor + H2O (R09728, EC 1.2.99.-). Catalysed by 4,4'-diapolycopenoate synthase / 4,4'-diaponeurosporenal dehydrogenase: A284_04405.
(6) 4,4'-Diaponeurosporenic acid => Glucosyl-4,4'-diaponeurosporenoate. Reaction R07655. No gene is listed for this step.
(7) Glucosyl-4,4'-diaponeurosporenoate => Staphyloxanthin. Reaction R07656. No gene is listed for this step.

[Further reactions]
  4,4'-Diaponeurosporene => 4,4'-Diapolycopene. 4,4'-Diaponeurosporene + FAD <=> 4,4'-Diapolycopene + FADH2 (R09746, EC 1.3.8.2). Catalysed by 4,4'-diapophytoene desaturase: A284_01660.
  4,4'-Diapolycopenedial => 4,4'-Diapolycopene-4,4'-dioate. 4,4'-Diapolycopenedial + 2 H2O + 2 Acceptor <=> 4,4'-Diapolycopene-4,4'-dioate + 2 Reduced acceptor (R11914, EC 1.2.99.10). Catalysed by 4,4'-diapolycopenoate synthase / 4,4'-diaponeurosporenal dehydrogenase: A284_04405.
